esterified suberin biosynthesis

Organism: Zea mays CML69
Source: MaizeGDB_E2P2_CML69 E2P2 pathway table (computationally predicted pathway/genome database)

Identifier: PWY-7120
Pathway class: Metabolic Clusters; Plant Cell Structures
Linked pathways: 16-hydroxypalmitate -> suberin monomers biosynthesis
Evidence in the reference record: experimental
References: PMID 19759341, 19846769, 17259262

Summary (from the reference record of this pathway):
Suberin is a polymeric plant cell wall constituent mainly found in the epidermal tissues of underground plant parts. Suberin consists of two domains, a polyaromatic and a polyaliphatic domain. The polyaromatics are predominately located within the primary cell wall, and the polyaliphatics are located between the primary cell wall and the plasmalemma. The two domains are supposed to be cross-linked. Esterification of the different aliphatic monomers to the aromatic components and glycerol may be an important means of achieving the cross-linking that is required to form a protective hydrophobic polymeric matrix [PMID 19846769].

Steps:
1. feruloyl-CoA + 16-hydroxypalmitate => coenzyme A + 16-feruloyloxypalmitate (EC 2.3.1.188; RXN-10749)
   enzyme: omega-hydroxypalmitate O-feruloyl transferase, encoded by Zm00020ab027700, Zm00020ab061540, Zm00020ab071140, Zm00020ab096520, Zm00020ab148010, Zm00020ab224420, Zm00020ab226380, Zm00020ab270770, Zm00020ab298790, Zm00020ab299060, Zm00020ab308410, Zm00020ab369200, Zm00020ab371770, Zm00020ab425110, Zm00020ab425560

Genes (15): Zm00020ab027700, Zm00020ab061540, Zm00020ab071140, Zm00020ab096520, Zm00020ab148010, Zm00020ab224420, Zm00020ab226380, Zm00020ab270770, Zm00020ab298790, Zm00020ab299060, Zm00020ab308410, Zm00020ab369200, Zm00020ab371770, Zm00020ab425110, Zm00020ab425560
